Lipoprotein biosynthesis (diacylglyceryl transfer) in Formosa sediminum

Class: Protein modification. Proteins placed by automatic annotation (unreviewed entries).

Member: phosphatidylglycerol--prolipoprotein diacylglyceryl transferase (EC 2.5.1.145). Genes: lgt (FNB79_01255, A0A516GMC6)
  L-cysteinyl-[prolipoprotein] + a 1,2-diacyl-sn-glycero-3-phospho-(1'-sn-glycerol) = an S-1,2-diacyl-sn-glyceryl-L-cysteinyl-[prolipoprotein] + sn-glycerol 1-phosphate + H(+) [RHEA:56712]
